Arrhythmogenic right ventricular cardiomyopathy - Crocuta crocuta (spotted hyena)
KEGG pathway ccru05412
Organism: Crocuta crocuta (spotted hyena) (Eukaryotes > Animals > Mammals > Carnivora)
Projected from a reference pathway through KEGG orthologs, so not all of it need apply to this organism.
Only part of this genome's gene assignments is listed here.
Class: Human Diseases > Cardiovascular disease

Arrhythmogenic right ventricular cardiomyopathy (ARVC) is an inherited heart muscle disease that may result in arrhythmia, heart failure, and sudden death. The hallmark pathological findings are progressive myocyte loss and fibrofatty replacement, with a predilection for the right ventricle. A number of genetic studies have identified mutations in various components of the cardiac desmosome that have important roles in the pathogenesis of ARVC. Disruption of desmosomal function by defective proteins might lead to death of myocytes under mechanical stress. The myocardial injury may be accompanied by inflammation. Since regeneration of cardiac myocytes is limited, repair by fibrofatty replacement occurs. Several studies have implicated that desmosome dysfunction results in the delocalization and nuclear translocation of plakoglobin. As a result, competition between plakoglobin and beta-catenin will lead to the inhibition of Wnt/beta-catenin signaling, resulting in a shift from a myocyte fate towards an adipocyte fate of cells. The ryanodine receptor plays a crucial part in electromechanical coupling by control of release of calcium from the sarcoplasmic reticulum into the cytosol. Therefore, defects in this receptor could result in an imbalance of calcium homeostasis that might trigger cell death.

[Interactions and regulation (reference wiring, genes placed by orthology)]
* SSPN binds the complex of SGCD + SGCG + SGCE.
* CAV3 binds NOS1.
* NOS1 binds the complex of SNTA1/SNTB1 + DTNA.
* Calcium cation activates RYR2.
* CTNNB1 activates TCF7/TCF7L2.
* JUP activates TCF7/TCF7L2.
* DSG2 has lost its interaction with DSG2.
* GJA1/144235436 [GJA1] binds GJA1/144235436 [GJA1].

[Genes]
* CTNNB1 (144223567): catenin beta 1 [K02105]
* TCF7 (144235191): transcription factor 7 [K02620]
* TCF7L2 (144244218): transcription factor 7-like 2 [K04491]
* CACNA1C (144227550): voltage-dependent calcium channel L type alpha-1C [K04850]
* CACNA1D (144219454): voltage-dependent calcium channel L type alpha-1D [K04851]
* CACNA1F (144222480): voltage-dependent calcium channel L type alpha-1F [K04853]
* CACNA1S (144238329): voltage-dependent calcium channel L type alpha-1S [K04857]
* CACNA2D1 (144218593): voltage-dependent calcium channel alpha-2/delta-1 [K04858]
* CACNA2D3 (144241944): voltage-dependent calcium channel alpha-2/delta-3 [K04860]
* CACNG1 (144245049): voltage-dependent calcium channel gamma-1 [K04866]
* CACNG3 (144228484): voltage-dependent calcium channel gamma-3 [K04868]
* CACNG4 (144244981): voltage-dependent calcium channel gamma-4 [K04869]
* CACNG5 (144244982): voltage-dependent calcium channel gamma-5 [K04870]
* CACNG7 (144225782): voltage-dependent calcium channel gamma-7 [K04872]
* RYR2 (144221279): ryanodine receptor 2 [K04962]
* LAMA2 (144241433): laminin, alpha 1/2 [K05637]
* LAMA1 (144243205): laminin, alpha 1/2 [K05637]
* CTNNA2 (144229572): catenin alpha [K05691]
* CTNNA1 (144235232): catenin alpha [K05691]
* CTNNA3 (144243583): catenin alpha [K05691]
* ACTG1 (144224458): actin beta/gamma 1 [K05692]
* ACTB (144227174): actin beta/gamma 1 [K05692]
* ITGB1 (144238041): integrin beta 1 [K05719]
* SLC8A2 (144217613): solute carrier family 8 (sodium/calcium exchanger) [K05849]
* SLC8A1 (144231694): solute carrier family 8 (sodium/calcium exchanger) [K05849]
* SLC8A3 (144234066): solute carrier family 8 (sodium/calcium exchanger) [K05849]
* ATP2A2 (144218187): P-type Ca2+ transporter type 2A [K05853; EC 7.2.2.10]
* ATP2A3 (144219588): P-type Ca2+ transporter type 2A [K05853; EC 7.2.2.10]
* ATP2A1 (144228643): P-type Ca2+ transporter type 2A [K05853; EC 7.2.2.10]
* ITGA2B (144217936): integrin alpha 2B [K06476]
* ITGA1 (144222009): integrin alpha 1 [K06480]
* ITGA2 (144222013): integrin alpha 2 [K06481]
* ITGA3 (144242099): integrin alpha 3 [K06482]
* ITGA4 (144241756): integrin alpha 4 [K06483]
* ITGA5 (144222822): integrin alpha 5 [K06484]
* ITGA6 (144220769): integrin alpha 6 [K06485]
* ITGAV (144244919): integrin alpha V [K06487]
* ITGB3 (144244960): integrin beta 3 [K06493]
* ITGB4 (144225038): integrin beta 4 [K06525]
* ITGA7 (144226148): integrin alpha 7 [K06583]
* ITGA8 (144226956): integrin alpha 8 [K06584]
* ITGA9 (144239834): integrin alpha 9 [K06585]
* ITGA10 (144223010): integrin alpha 10 [K06586]
* ITGA11 (144245789): integrin alpha 11 [K06587]
* ITGB5 (144234345): integrin beta 5 [K06588]
* ITGB6 (144229053): integrin beta 6 [K06589]
* ITGB7 (144222798): integrin beta 7 [K06590]
* ITGB8 (144226293): integrin beta 8 [K06591]
* GJA1 (144228872): gap junction alpha-1 protein [K07372]
* 144235436: gap junction alpha-1 protein [K07372]
* DSG2 (144223163): desmoglein 2 [K07597]
* DES (144218618): desmin [K07610]
* JUP (144244035): junction plakoglobin [K10056]
* DSP (144236337): desmoplakin [K10381]
* SGCD (144245347): delta-sarcoglycan [K12563]
* SGCG (144216111): gamma-sarcoglycan [K12564]
* EMD (144236016): emerin [K12569]
* CAV3 (144221130): caveolin 3 [K12959]
* NOS1 (144233198): nitric-oxide synthase, brain [K13240; EC 1.14.13.39]
* ACTN2 (144221254): actinin alpha 2/3 [K21073]
* ACTN3 (144237678): actinin alpha 2/3 [K21073]
* SSPN (144240201): sarcospan [K22194]
* SNTA1 (144235766): alpha-syntrophin [K24063]
* SNTB1 (144232134): beta-1-syntrophin [K24064]
* DTNA (144223115): dystrobrevin alpha [K26998]
* SGCE (144232531): epsilon-sarcoglycan [K27061]
